Galactose metabolism in Nitrospirillum viridazoti CBAmc

Class: Carbohydrate metabolism. Proteins placed by automatic annotation (unreviewed entries).

Member: UDP-glucose 4-epimerase (EC 5.1.3.2). Genes: galE (Y958_16220, A0A248JVG5)
  UDP-alpha-D-glucose = UDP-alpha-D-galactose [RHEA:22168]
